# DNA damage response > homologous recombination repair (HR) > Smc5-Smc6 complex > NSE1-NSE3-NSE4 subcomplex

Organism: Citrus clementina
Source: MapMan bin assignment (PLAZA 5.0)

DNA damage response > homologous recombination repair (HR) > Smc5-Smc6 complex > NSE1-NSE3-NSE4 subcomplex > Kleisin-like bridging component NSE4 (3):
- LOC18039454 (non-structural maintenance of chromosomes element 4 homolog A)
- Ciclev10013363m.g
- LOC18053020 (non-structural maintenance of chromosomes element 4 homolog A)

DNA damage response > homologous recombination repair (HR) > Smc5-Smc6 complex > NSE1-NSE3-NSE4 subcomplex > ubiquitin ligase component NSE1 (1):
LOC18050895

DNA damage response > homologous recombination repair (HR) > Smc5-Smc6 complex > NSE1-NSE3-NSE4 subcomplex > component NSE3 (2):
Ciclev10006681m.g LOC18041185

Identifier: 14.3.6.2
Parent bin: DNA damage response > homologous recombination repair (HR) > Smc5-Smc6 complex
Child terms with annotated genes: DNA damage response > homologous recombination repair (HR) > Smc5-Smc6 complex > NSE1-NSE3-NSE4 subcomplex > Kleisin-like bridging component NSE4 (3); DNA damage response > homologous recombination repair (HR) > Smc5-Smc6 complex > NSE1-NSE3-NSE4 subcomplex > ubiquitin ligase component NSE1 (1); DNA damage response > homologous recombination repair (HR) > Smc5-Smc6 complex > NSE1-NSE3-NSE4 subcomplex > component NSE3 (2)
